# Cell cycle organisation > organelle division > plastid division > peptidoglycan system > UDP-N-acetylmuramic acid pentapeptide formation

Organism: Spirodela polyrhiza
Source: MapMan bin assignment (PLAZA 5.0)

Cell cycle organisation > organelle division > plastid division > peptidoglycan system > UDP-N-acetylmuramic acid pentapeptide formation > enzyme MurE (1):
Spipo1G0029900

Cell cycle organisation > organelle division > plastid division > peptidoglycan system > UDP-N-acetylmuramic acid pentapeptide formation > D-alanine:D-alanine ligase (DDL) (1):
Spipo23G0044100

Identifier: 13.6.1.8.2
Parent bin: Cell cycle organisation > organelle division > plastid division > peptidoglycan system
Child terms with annotated genes: Cell cycle organisation > organelle division > plastid division > peptidoglycan system > UDP-N-acetylmuramic acid pentapeptide formation > enzyme MurE (1); Cell cycle organisation > organelle division > plastid division > peptidoglycan system > UDP-N-acetylmuramic acid pentapeptide formation > D-alanine:D-alanine ligase (DDL) (1)
